Organism: Solanum lycopersicum
Source: MapMan bin assignment (MapMan store resource 539)

Genes assigned to this bin (2):
- LOC101258685 (nuclear intron maturase 2, mitochondrial)
- Solyc01g112025

MapMan bin: RNA processing > organelle machinery > pre-RNA splicing > mitochondrial RNA splicing > type-I splicing factor (nMAT1/2)
Identifier: 16.6.1.2.2
Parent bin: RNA processing > organelle machinery > pre-RNA splicing > mitochondrial RNA splicing
